Organism: Cytobacillus firmus. Proteins placed by automatic annotation (unreviewed entries).

Other members. Genes: lspA (DFO70_103206, A0A0J5WEZ8)

Pathway: lipoprotein biosynthesis (signal peptide cleavage) (protein modification) in Cytobacillus firmus.
